NAD(+) biosynthesis in Vandammella animalimorsus

Class: Cofactor biosynthesis. Proteins placed by automatic annotation (unreviewed entries).

Sub-pathway: NAD(+) from deamido-NAD(+) (L-Gln route)
Step 1 of 1: NAD(+) synthase (glutamine-hydrolyzing) (EC 6.3.5.1). Genes: nadE (CK625_00575, A0A2A2AJY1)
  deamido-NAD(+) + L-glutamine + ATP + H2O = L-glutamate + AMP + diphosphate + NAD(+) + H(+) [RHEA:24384]

Sub-pathway: nicotinate D-ribonucleotide from nicotinate
Step 1 of 1: nicotinate phosphoribosyltransferase (EC 6.3.4.21). Genes: pncB (CK625_10945, A0A2A2AFE4)
  5-phospho-alpha-D-ribose 1-diphosphate + nicotinate + ATP + H2O = nicotinate beta-D-ribonucleotide + ADP + phosphate + diphosphate [RHEA:36163]

Sub-pathway: quinolinate from L-kynurenine
Step 2 of 3: kynureninase (EC 3.7.1.3). Genes: kynU (CK625_02875, A0A2A2AKV1)
  L-kynurenine + H2O = anthranilate + L-alanine + H(+) [RHEA:16813]
  3-hydroxy-L-kynurenine + H2O = 3-hydroxyanthranilate + L-alanine + H(+) [RHEA:25143]

Sub-pathway: nicotinate D-ribonucleotide from quinolinate
Step 1 of 1: nicotinate-nucleotide diphosphorylase (carboxylating) (EC 2.4.2.19). Genes: CK625_00335 (A0A2A2AN29)
  nicotinate beta-D-ribonucleotide + CO2 + diphosphate = quinolinate + 5-phospho-alpha-D-ribose 1-diphosphate + 2 H(+) [RHEA:12733]
